One subsystem of EMBL GEMs Carnobacterium funditum DSM 5970 pf3, a genome-scale metabolic model of Carnobacterium funditum DSM 5970 pf3: 4 reactions and 5 genes.
The model file names no subsystems; reactions are grouped by the subsystem or pathway that their identifiers have in BiGG, VMH, KEGG or MetaCyc, so a group may be only a fragment of its pathway.

1. Adenylate kinase (Inorganic triphosphate), EC 2.7.4.3
   AMP + Inorganic triphosphate <-> ADP + Diphosphate  (cytosol)
   Genes: WP_034551735.1 or WP_034552062.1

2. CMP deaminase, EC 3.5.4.12
   CMP + H+ + H2O -> Ammonium + UMP  (cytosol)
   Genes: WP_034550575.1

3. CTP synthase  NH3, EC 6.3.4.2
   ATP + Ammonium + UTP -> ADP + CTP + 2 H+ + Phosphate  (cytosol)
   Genes: WP_034551357.1

4. 5-Methylcytosine aminohydrolase, EC 3.5.4.1
   H+ + H2O + 5-Methylcytosine <-> Ammonium + Thymine  (cytosol)
   Genes: WP_034551436.1

Genes: WP_034551735.1, WP_034552062.1, WP_034550575.1, WP_034551357.1, WP_034551436.1

Subsystem: Nucleotide Metabolism